Oxidative Phosphorylation in Thermus oshimai JL 2
Subsystem of EMBL GEMs Thermus oshimai JL 2, a genome-scale metabolic model of Thermus oshimai JL 2. It holds 12 reactions and 16 genes.
The model file names no subsystems; reactions are grouped by the subsystem or pathway that their identifiers have in BiGG, VMH, KEGG or MetaCyc, so a group may be only a fragment of its pathway.

1. Calcium transport via ABC system (CA2abc), EC 3.6.3.8
   ATP [cytosol] + H2O [cytosol] + Calcium [extracellular space] -> ADP [cytosol] + Calcium [cytosol] + H+ [cytosol] + Phosphate [cytosol]
   Genes: WP_016329715.1

2. Glucose dehydrogenase (ubiquinone-8 as acceptor) (periplasm) (GLCDpp)
   Ubiquinone-8 [cytosol] + D-Glucose [periplasm] + H2O [periplasm] -> Ubiquinol-8 [cytosol] + D-Gluconate [periplasm] + H+ [periplasm]
   Genes: WP_016329049.1

3. L-Lactate dehydrogenase (ubiquinone) (L_LACD2), EC 1.1.2.3
   L-Lactate + Ubiquinone-8 -> Pyruvate + Ubiquinol-8  (cytosol)
   Genes: WP_016329733.1 or (WP_016328720.1 and WP_016328721.1 and WP_016328722.1)

4. L-Lactate dehydrogenase (menaquinone) (L_LACD3), EC 1.1.2.3
   L-Lactate + Menaquinone 8 -> Menaquinol 8 + Pyruvate  (cytosol)
   Genes: WP_016329733.1 or (WP_016328720.1 and WP_016328721.1 and WP_016328722.1)

5. NADH dehydrogenase (menaquinone-8 & 0 protons) (NADH10)
   H+ + Menaquinone 8 + NADH -> Menaquinol 8 + NAD+  (cytosol)
   Genes: WP_016329291.1

6. NADH dehydrogenase (ubiquinone-8 ) (NADH5)
   H+ + NADH + Ubiquinone-8 -> NAD+ + Ubiquinol-8  (cytosol)
   Genes: WP_016329291.1

7. NADH dehydrogenase (demethylmenaquinone-8 & 0 protons) (NADH9)
   2-Demethylmenaquinone 8 + H+ + NADH -> 2-Demethylmenaquinol 8 + NAD+  (cytosol)
   Genes: WP_016329291.1

8. NADPH Quinone Reductase (Ubiquinone-8) (NADPHQR2)
   H+ + NADPH + Ubiquinone-8 -> NADP+ + Ubiquinol-8  (cytosol)
   Genes: WP_016330048.1

9. NAD transhydrogenase (NADTRHD), EC 1.6.1.3
   NAD+ + NADPH -> NADH + NADP+  (cytosol)
   Genes: WP_016330297.1 and WP_016330298.1 and WP_016330299.1

10. Nitrite Reductase (NADH) (NTRIR2x), EC 1.7.1.4
   5 H+ + 3 NADH + Nitrite -> 2 H2O + 3 NAD+ + Ammonium  (cytosol)

11. QRr
   H+ + NADPH + Ubiquinone -> NADP+ + Ubiquinol  (cytosol)
   Genes: WP_016330032.1

12. Thioredoxin reductase (NADPH) (TRDR), EC 1.8.1.9
   H+ + NADPH + Oxidized thioredoxin -> NADP+ + Reduced thioredoxin  (cytosol)
   Genes: WP_016328500.1 or WP_016328693.1 or WP_016329813.1 or WP_016330033.1